L-leucine biosynthesis in Thiomicrorhabdus xiamenensis

Class: Amino-acid biosynthesis. Proteins placed by automatic annotation (unreviewed entries).

Sub-pathway: L-leucine from 3-methyl-2-oxobutanoate
Step 1 of 4: 2-isopropylmalate synthase (EC 2.3.3.13). Genes: leuA (HQN79_03840, A0A7D4NXT7), leuA (HQN79_00170, A0A7D4P0P4)
  3-methyl-2-oxobutanoate + acetyl-CoA + H2O = (2S)-2-isopropylmalate + CoA + H(+) [RHEA:21524]
Step 2 of 4: 3-isopropylmalate dehydratase (EC 4.2.1.33). Genes: leuC (HQN79_04340, A0A7D4NK28), leuD (HQN79_04345, A0A7D4NQM8)
  (2R,3S)-3-isopropylmalate = (2S)-2-isopropylmalate [RHEA:32287]
Step 3 of 4: 3-isopropylmalate dehydrogenase (EC 1.1.1.85). Genes: leuB (HQN79_04350, A0A7D4NQ32)
  (2R,3S)-3-isopropylmalate + NAD(+) = 4-methyl-2-oxopentanoate + CO2 + NADH [RHEA:32271]
Step 4 of 4: branched-chain-amino-acid transaminase (EC 2.6.1.42). Genes: ilvE (HQN79_03105, A0A7D4NQF0)
  L-isoleucine + 2-oxoglutarate = (S)-3-methyl-2-oxopentanoate + L-glutamate [RHEA:24801]
  L-valine + 2-oxoglutarate = 3-methyl-2-oxobutanoate + L-glutamate [RHEA:24813]
  L-leucine + 2-oxoglutarate = 4-methyl-2-oxopentanoate + L-glutamate [RHEA:18321]
